PpGpp biosynthesis in Anaerococcus lactolyticus ATCC 51172

Class: Purine metabolism. Proteins placed by automatic annotation (unreviewed entries).

Sub-pathway: ppGpp from GTP
Step 1 of 2: GTP diphosphokinase (EC 2.7.6.5). Genes: relA (HMPREF0072_0351, C2BDD1)
  GTP + ATP = guanosine 3'-diphosphate 5'-triphosphate + AMP [RHEA:22088]
